Type IVB secretion/DNA transfer system in Marichromatium purpuratum 984

Genome GCF_000224005.2 (Gammaproteobacteria); 1 of 7 orthologous groups present.

- DotG, Type IVB secretion/DNA transfer system protein DotG/IcmE, contains pentapeptide repeats (COG1357): MARPU_RS08015 (WP_005223885.1, 284 aa)
Not found in this genome: DotC (COG6034), DotD (COG6035), DotE (COG6036), DotF (COG6037), DotH (COG6038), DotN (COG6039)
